GMP biosynthesis in Aliishimia ponticola

Class: Purine metabolism. Proteins placed by automatic annotation (unreviewed entries).

Sub-pathway: GMP from XMP (L-Gln route)
Step 1 of 1: GMP synthase (glutamine-hydrolyzing) (EC 6.3.5.2). Genes: guaA (E4Z66_02280, A0A4S4NFT0)
  XMP + L-glutamine + ATP + H2O = GMP + L-glutamate + AMP + diphosphate + 2 H(+) [RHEA:11680]
